Lipid metabolism > lipid trafficking > endoplasmic reticulum-plastid lipid transfer > TGD lipid importer complex > ATPase component TGD3
Malus domestica, MapMan bin assignment (PLAZA 5.0)

Identifier: 5.8.2.2.3
Parent bin: Lipid metabolism > lipid trafficking > endoplasmic reticulum-plastid lipid transfer > TGD lipid importer complex

Genes assigned to this bin (2):
- MD04G1243700
- MD12G1259300
